MapMan bin: Carbohydrate metabolism > plastidial glycolysis > fructose-1,6-bisphosphate aldolase
Species: Lupinus albus
Database: MapMan bin assignment (PLAZA 5.0)
Identifier: 3.12.2
Parent bin: Carbohydrate metabolism > plastidial glycolysis

Genes assigned to this bin (5):
Lalb_Chr01g0002151, Lalb_Chr02g0145671, Lalb_Chr03g0025361, Lalb_Chr06g0165771, Lalb_Chr19g0138951
